Fatty acid biosynthesis in Irena cyanogastra

Class: Lipid metabolism. Proteins placed by automatic annotation (unreviewed entries).

Member: 3-hydroxyacyl-[acyl-carrier-protein] dehydratase (EC 4.2.1.59); 3-oxoacyl-[acyl-carrier-protein] reductase (EC 1.1.1.100); beta-ketoacyl-[acyl-carrier-protein] synthase I (EC 2.3.1.41); [acyl-carrier-protein] S-malonyltransferase (EC 2.3.1.39); enoyl-[acyl-carrier-protein] reductase (NADPH, Re-specific) (EC 1.3.1.39); enoyl-[acyl-carrier-protein] reductase (EC 1.3.1.104); oleoyl-[acyl-carrier-protein] hydrolase (EC 3.1.2.14); [acyl-carrier-protein] S-acetyltransferase (EC 2.3.1.38). Genes: Fasn (IRECYA_R15196, A0A7K9QW26)
  a (3R)-hydroxyacyl-[ACP] = a (2E)-enoyl-[ACP] + H2O [RHEA:13097]
  (3R)-hydroxydecanoyl-[ACP] = (2E)-decenoyl-[ACP] + H2O [RHEA:41860]
  a (3R)-hydroxyacyl-[ACP] + NADP(+) = a 3-oxoacyl-[ACP] + NADPH + H(+) [RHEA:17397]
  a fatty acyl-[ACP] + malonyl-[ACP] + H(+) = a 3-oxoacyl-[ACP] + holo-[ACP] + CO2 [RHEA:22836]
  holo-[ACP] + malonyl-CoA = malonyl-[ACP] + CoA [RHEA:41792]
  hexanoyl-[ACP] + malonyl-[ACP] + H(+) = 3-oxooctanoyl-[ACP] + holo-[ACP] + CO2 [RHEA:41836]
  decanoyl-[ACP] + malonyl-[ACP] + H(+) = 3-oxododecanoyl-[ACP] + holo-[ACP] + CO2 [RHEA:41868]
  dodecanoyl-[ACP] + malonyl-[ACP] + H(+) = 3-oxotetradecanoyl-[ACP] + holo-[ACP] + CO2 [RHEA:41884]
  tetradecanoyl-[ACP] + malonyl-[ACP] + H(+) = 3-oxohexadecanoyl-[ACP] + holo-[ACP] + CO2 [RHEA:41900]
  octanoyl-[ACP] + malonyl-[ACP] + H(+) = 3-oxodecanoyl-[ACP] + holo-[ACP] + CO2 [RHEA:41852]
  butanoyl-[ACP] + malonyl-[ACP] + H(+) = 3-oxohexanoyl-[ACP] + holo-[ACP] + CO2 [RHEA:41820]
  a 2,3-saturated acyl-[ACP] + NADP(+) = a (2E)-enoyl-[ACP] + NADPH + H(+) [RHEA:22564]
  (3R)-hydroxyhexadecanoyl-[ACP] = (2E)-hexadecenoyl-[ACP] + H2O [RHEA:41908]
  3-oxohexanoyl-[ACP] + NADPH + H(+) = (3R)-hydroxyhexanoyl-[ACP] + NADP(+) [RHEA:41824]
  hexadecanoyl-[ACP] + malonyl-[ACP] + H(+) = 3-oxooctadecanoyl-[ACP] + holo-[ACP] + CO2 [RHEA:41916]
  (3R)-hydroxyoctanoyl-[ACP] = (2E)-octenoyl-[ACP] + H2O [RHEA:41844]
  (3R)-hydroxybutanoyl-[ACP] = (2E)-butenoyl-[ACP] + H2O [RHEA:41808]
  3-oxohexadecanoyl-[ACP] + NADPH + H(+) = (3R)-hydroxyhexadecanoyl-[ACP] + NADP(+) [RHEA:41904]
  (3R)-hydroxydodecanoyl-[ACP] = (2E)-dodecenoyl-[ACP] + H2O [RHEA:41876]
  (3R)-hydroxyhexanoyl-[ACP] = (2E)-hexenoyl-[ACP] + H2O [RHEA:41828]
  3-oxodecanoyl-[ACP] + NADPH + H(+) = (3R)-hydroxydecanoyl-[ACP] + NADP(+) [RHEA:41856]
  3-oxooctanoyl-[ACP] + NADPH + H(+) = (3R)-hydroxyoctanoyl-[ACP] + NADP(+) [RHEA:41840]
  (3R)-hydroxytetradecanoyl-[ACP] = (2E)-tetradecenoyl-[ACP] + H2O [RHEA:41892]
  3-oxobutanoyl-[ACP] + NADPH + H(+) = (3R)-hydroxybutanoyl-[ACP] + NADP(+) [RHEA:41804]
  (2E)-butenoyl-[ACP] + NADPH + H(+) = butanoyl-[ACP] + NADP(+) [RHEA:41812]
  tetradecanoyl-[ACP] + H2O = tetradecanoate + holo-[ACP] + H(+) [RHEA:30123]
  holo-[ACP] + acetyl-CoA = acetyl-[ACP] + CoA [RHEA:41788]
  hexadecanoyl-[ACP] + H2O = hexadecanoate + holo-[ACP] + H(+) [RHEA:41932]
  3-oxooctadecanoyl-[ACP] + NADPH + H(+) = (3R)-hydroxyoctadecanoyl-[ACP] + NADP(+) [RHEA:41920]
  (2E)-hexenoyl-[ACP] + NADPH + H(+) = hexanoyl-[ACP] + NADP(+) [RHEA:41832]
  (2E)-hexadecenoyl-[ACP] + NADPH + H(+) = hexadecanoyl-[ACP] + NADP(+) [RHEA:41912]
  (2E)-octadecenoyl-[ACP] + NADPH + H(+) = octadecanoyl-[ACP] + NADP(+) [RHEA:41928]
  (2E)-decenoyl-[ACP] + NADPH + H(+) = decanoyl-[ACP] + NADP(+) [RHEA:41864]
  (2E)-dodecenoyl-[ACP] + NADPH + H(+) = dodecanoyl-[ACP] + NADP(+) [RHEA:41880]
  (2E)-tetradecenoyl-[ACP] + NADPH + H(+) = tetradecanoyl-[ACP] + NADP(+) [RHEA:41896]
  acetyl-[ACP] + malonyl-[ACP] + H(+) = 3-oxobutanoyl-[ACP] + holo-[ACP] + CO2 [RHEA:41800]
  3-oxotetradecanoyl-[ACP] + NADPH + H(+) = (3R)-hydroxytetradecanoyl-[ACP] + NADP(+) [RHEA:41888]
  3-oxododecanoyl-[ACP] + NADPH + H(+) = (3R)-hydroxydodecanoyl-[ACP] + NADP(+) [RHEA:41872]
  (2E)-octenoyl-[ACP] + NADPH + H(+) = octanoyl-[ACP] + NADP(+) [RHEA:41848]
  (3R)-hydroxyoctadecanoyl-[ACP] = (2E)-octadecenoyl-[ACP] + H2O [RHEA:41924]
Member: [acyl-carrier-protein] S-malonyltransferase (EC 2.3.1.39). Genes: Mcat (IRECYA_R10090, A0A7K9QLY5), Patk (IRECYA_R12530, A0A7K9QP72)
  holo-[ACP] + malonyl-CoA = malonyl-[ACP] + CoA [RHEA:41792]
Member: very-long-chain (3R)-3-hydroxyacyl-CoA dehydratase (EC 4.2.1.134). Genes: Hacd2 (IRECYA_R09707, A0A7K9QA94), Hacd3 (IRECYA_R09279, A0A7K9QDT9), Hacd4 (IRECYA_R11866, A0A7K9QWU9), Hacd1 (IRECYA_R14714, A0A7K9R0W5)
  a very-long-chain (3R)-3-hydroxyacyl-CoA = a very-long-chain (2E)-enoyl-CoA + H2O [RHEA:45812]
  (3R)-hydroxyhexadecanoyl-CoA = (2E)-hexadecenoyl-CoA + H2O [RHEA:39159]
